avenacin biosynthesis, initial reactions

Organism: Cucumis sativus
Source: CucumberCyc enzyme list, placed on PMN pathways by enzyme name (computationally predicted pathway/genome database)

Reaction steps:
1. (3S)-2,3-epoxy-2,3-dihydrosqualene => β-amyrin (EC 5.4.99.39; RXN-7570)
   enzyme: beta-amyrin synthase, encoded by Cucsa.005970, Cucsa.275200, Cucsa.275420, Cucsa.033940, Cucsa.033950
2. (3S)-2,3-epoxy-2,3-dihydrosqualene => cycloartenol (EC 5.4.99.8; CYCLOARTENOL-SYNTHASE-RXN)
   enzyme: cycloartenol synthase, encoded by Cucsa.359410, Cucsa.111780

Genes (7): Cucsa.005970, Cucsa.275200, Cucsa.275420, Cucsa.033940, Cucsa.033950, Cucsa.359410, Cucsa.111780

Identifier: PWY-6115
Pathway class: Triterpenoid Biosynthesis
Linked pathways: cycloartenol -> phytosterol biosynthesis (plants); (3S)-2,3-epoxy-2,3-dihydrosqualene -> epoxysqualene biosynthesis
Evidence in the reference record: computational

Summary (from the reference record of this pathway):
avenacin is a antifungal saponins in which the aglycones are β-amyrin-derived pentacyclic triterpenoids esterified with either N-methylanthranilic acid or benzoic acid, and the sugar unit is a branched trisaccharide. They are found exclusively in Avena oat roots and have been implicated in the resistance of Avena seedlings to the fungal soil pathogen Gaeumannomyces graminis var. tritici, the causal agent of `take-all' disease of wheat and barley. The pentacyclic triterpenoid part of the avenacins, in common with the tetracyclic triterpenoid ring system of the phytosterols and their conjugates, is formed from mevalonic acid by way of isopentenyl diphosphate, farnesyl diphosphate and 2,3-oxidosqualene. The avenacin and phytosterol pathways then diverge with the cyclization of (3S)-2,3-epoxy-2,3-dihydrosqualene to form the β-amyrin needed for avenacin biosynthesis and the cycloartenol needed for phytosterol biosynthesis. The formation of avenacin from β-amyrin requires: (i) extensive oxyfunctionalization of the pentacyclic triterpenoid nucleus of b- amyrin, (ii) esterification of the partly or fully functionalized β-amyrin nucleus with either N-methylanthranilic acid, avenacin A-1 and B-1 or benzoic acid avenacin A-2 and B-2 [PMID 10872206].
